# Vesicle trafficking > anterograde trafficking > vacuolar protein sorting

Organism: Arabidopsis thaliana
Source: MapMan bin assignment (MapMan store resource 532)

Vesicle trafficking > anterograde trafficking > vacuolar protein sorting > lytic vacuole sorting receptor (VSR) (7):
VSR1 VSR2 VSR3 VSR4 VSR5 VSR6 VSR7

Vesicle trafficking > anterograde trafficking > vacuolar protein sorting > storage vacuole sorting receptor (RMR) (6):
- AT1G22670 (Protease-associated (PA) RING/U-box zinc finger family protein)
- AT1G35625 (RING/U-box superfamily protein)
- AT1G35630 (Protease-associated (PA) RING/U-box zinc finger family protein)
- AT1G71980 (Protease-associated (PA) RING/U-box zinc finger family protein)
- AT4G09560 (Protease-associated (PA) RING/U-box zinc finger family protein)
- RMR1 (receptor homology region transmembrane domain ring H2 motif protein 1)

Vesicle trafficking > anterograde trafficking > vacuolar protein sorting > regulatory protein (COV1) (4):
COV1, LCV2, LCV1, LCV3

Vesicle trafficking > anterograde trafficking > vacuolar protein sorting > co-chaperone (GRV2) (1):
GRV2

Identifier: 22.1.4
Parent bin: Vesicle trafficking > anterograde trafficking
Child terms with annotated genes: Vesicle trafficking > anterograde trafficking > vacuolar protein sorting > lytic vacuole sorting receptor (VSR) (7); Vesicle trafficking > anterograde trafficking > vacuolar protein sorting > storage vacuole sorting receptor (RMR) (6); Vesicle trafficking > anterograde trafficking > vacuolar protein sorting > regulatory protein (COV1) (4); Vesicle trafficking > anterograde trafficking > vacuolar protein sorting > co-chaperone (GRV2) (1)
